5,6,7,8-tetrahydromethanopterin biosynthesis in Natrinema salifodinae

Class: Cofactor biosynthesis. Proteins placed by automatic annotation (unreviewed entries).

Member: GTP cyclohydrolase IV (EC 3.5.4.39). Genes: mptA (SAMN05216285_3214, A0A1I0Q8F7)
  GTP + H2O = 7,8-dihydroneopterin 2',3'-cyclic phosphate + formate + diphosphate + H(+) [RHEA:25860]
Member: beta-ribofuranosylphenol 5'-phosphate synthase (EC 2.4.2.54). Genes: SAMN05216285_0847 (A0A1I0MDI5)
  5-phospho-alpha-D-ribose 1-diphosphate + 4-hydroxybenzoate + H(+) = 4-(beta-D-ribofuranosyl)phenol 5'-phosphate + CO2 + diphosphate [RHEA:48556]
